One subsystem of Tetrapisispora_phaffii (Yeast-Species-GEMs, models), a genome-scale metabolic model of Tetrapisispora phaffii: 3 reactions and 7 genes.

- 2-phospho-D-glyceric acid <-> H2O + phosphoenolpyruvate in the cytoplasm. enolase (EC 4.2.1.11), encoded by ERR2 [G8BX25_TETPH] or ENO1 [YGR254W] or ENO2 [YHR174W] or ERR3 [YMR323W] or ERR1 [YOR393W].
- ATP + D-fructose 6-phosphate -> ADP + D-fructose 1,6-bisphosphate + H+ in the cytoplasm. phosphofructokinase (EC 2.7.1.11), encoded by PFK2 [YMR205C] or (PFK1 [G8BNW7_TETPH] and PFK2 [YMR205C]).
- ATP + sedoheptulose 7-phosphate -> ADP + H+ + sedoheptulose 1,7-bisphosphate in the cytoplasm. phosphofructokinase (s7p) (EC 2.7.1.11), encoded by PFK2 [YMR205C] or (PFK1 [G8BNW7_TETPH] and PFK2 [YMR205C]).

Subsystem: RNA degradation